Path2Models BMID000000140327: D-Glutamine and D-glutamate metabolism
Organism: Acyrthosiphon pisum
3 reactions and 4 genes.
The model assigns no subsystems; reactions are grouped by the KEGG pathway of their KEGG reaction, so a group may be only a fragment of its pathway. Arrows are two-way because the pipeline did not curate directions.

- H2O + L-glutamine zwitterion <-> NH4(+) + L-glutamate in the intracellular. L-Glutamine amidohydrolase (EC 1.4.1.13, 1.4.7.1, 3.5.1.2, 3.5.1.38, 4.3.3.6, 6.3.5.4, 6.3.5.5), encoded by Gs2 or LOC100165282.
- H2O + NAD(+) + L-glutamate <-> H(+) + NADH(2-) + NH4(+) + 2-oxoglutarate in the intracellular. L-glutamate:NAD+ oxidoreductase (deaminating) (EC 1.4.1.2, 1.4.1.3, 1.4.1.4), encoded by Gdh or LOC100158883.
- H2O + NADP(+) + L-glutamate <-> H(+) + NH4(+) + 2-oxoglutarate + NADPH in the intracellular. L-Glutamate:NADP+ oxidoreductase (deaminating) (EC 1.4.1.13, 1.4.1.2, 1.4.1.3, 1.4.1.4), encoded by Gdh or LOC100158883.

Genes: Gdh, LOC100158883, Gs2, LOC100165282